Organism: Cyclonatronum proteinivorum. Proteins placed by automatic annotation (unreviewed entries).

Member: gamma-glutamyltransferase (EC 2.3.2.2); glutathione gamma-glutamate hydrolase (EC 3.4.19.13). Genes: CYPRO_2503 (A0A345UMP3)
  an N-terminal (5-L-glutamyl)-[peptide] + an alpha-amino acid = 5-L-glutamyl amino acid + an N-terminal L-alpha-aminoacyl-[peptide] [RHEA:23904]
  an S-substituted glutathione + H2O = an S-substituted L-cysteinylglycine + L-glutamate [RHEA:59468]
  glutathione + H2O = L-cysteinylglycine + L-glutamate [RHEA:28807]
Member: glutathione gamma-glutamate hydrolase (EC 3.4.19.13); gamma-glutamyltransferase (EC 2.3.2.2). Genes: CYPRO_0727 (A0A345UHQ9)
  glutathione + H2O = L-cysteinylglycine + L-glutamate [RHEA:28807]
  an S-substituted glutathione + H2O = an S-substituted L-cysteinylglycine + L-glutamate [RHEA:59468]
  an N-terminal (5-L-glutamyl)-[peptide] + an alpha-amino acid = 5-L-glutamyl amino acid + an N-terminal L-alpha-aminoacyl-[peptide] [RHEA:23904]
Member: glutathione gamma-glutamate hydrolase (EC 3.4.19.13); gamma-glutamyltransferase (EC 2.3.2.2). Genes: CYPRO_2845 (A0A345UNN1)
  an S-substituted glutathione + H2O = an S-substituted L-cysteinylglycine + L-glutamate [RHEA:59468]
  an N-terminal (5-L-glutamyl)-[peptide] + an alpha-amino acid = 5-L-glutamyl amino acid + an N-terminal L-alpha-aminoacyl-[peptide] [RHEA:23904]
  glutathione + H2O = L-cysteinylglycine + L-glutamate [RHEA:28807]

Pathway: glutathione metabolism (sulfur metabolism) in Cyclonatronum proteinivorum.
